Vitamins and Cofactor Biosynthesis in Marinobacter lutaoensis T5054
Subsystem of EMBL GEMs Marinobacter lutaoensis T5054, a genome-scale metabolic model of Marinobacter lutaoensis T5054. It holds 5 reactions and 3 genes.
The model file names no subsystems; reactions are grouped by the subsystem or pathway that their identifiers have in BiGG, VMH, KEGG or MetaCyc, so a group may be only a fragment of its pathway.

1. Acyl Carrier Protein Synthase (ACPS), EC 3.6.1.-
   CoA + H2O -> 2 H+ + Pantetheine 4'-phosphate + Adenosine 3',5'-bisphosphate  (cytosol)
   Genes: WP_076725931.1

2. Hydroxymethylpyrimidine kinase (CTP) (HMPK2)
   4-Amino-5-hydroxymethyl-2-methylpyrimidine + CTP -> 4-Amino-2-methyl-5-phosphomethylpyrimidine + CDP + H+  (cytosol)
   Genes: WP_076725749.1

3. Hydroxymethylpyrimidine kinase (UTP) (HMPK3)
   4-Amino-5-hydroxymethyl-2-methylpyrimidine + UTP -> 4-Amino-2-methyl-5-phosphomethylpyrimidine + H+ + UDP  (cytosol)
   Genes: WP_076725749.1

4. Hydroxymethylpyrimidine kinase (GTP) (HMPK4)
   4-Amino-5-hydroxymethyl-2-methylpyrimidine + GTP -> 4-Amino-2-methyl-5-phosphomethylpyrimidine + GDP + H+  (cytosol)
   Genes: WP_076725749.1

5. Phosphopantothenate-cysteine ligase (PPNCL), EC 6.3.2.5
   D-4'-Phosphopantothenate + CTP + L-Cysteine -> N-((R)-4-Phosphopantothenoyl)-L-cysteine + CDP + H+ + Phosphate  (cytosol)
   Genes: WP_076724957.1